Organism: Trifolium pratense
Source: MapMan bin assignment (PLAZA 5.0)

Genes assigned to this bin (1):
- TPR.G19419

MapMan bin: External stimuli response > pathogen > effector-triggered immunity (ETI) network > EDS1-PAD4/SAG101 signalling heterodimers > component EDS1
Identifier: 26.9.2.4.1
Parent bin: External stimuli response > pathogen > effector-triggered immunity (ETI) network > EDS1-PAD4/SAG101 signalling heterodimers
